Autodegradation of Cdh1 by Cdh1:APC/C

Organism: Gallus gallus
Source: Reactome R-GGA-174084; GO: anaphase-promoting complex-dependent catabolic process (GO:0031145)

Inferred computationally, by protein orthology, from the curated human pathway; names of forms and residue numbers follow that pathway's proteins.

References, PMID: 15029244

Parent pathway: APC/C-mediated degradation of cell cycle proteins

Steps in order:

Step 1: Multiubiquitination of APC/C-associated Cdh1
Inputs: phospho-Cdh1:phospho-APC/C complex + 3 Ubiquitin
Outputs: multiubiquitinated Cdh1 associated with APC/C
Location: nucleoplasm
Catalysed by: phospho-Cdh1:phospho-APC/C complex, ubiquitin-protein transferase activity (active unit: phosphorylated anaphase promoting complex (APC/C)) (EC 6.3.2.19)
Where:
  phospho-Cdh1:phospho-APC/C complex = complex of p-FZR1, phosphorylated anaphase promoting complex (APC/C)
  p-FZR1: with phosphorylated residue
  phosphorylated anaphase promoting complex (APC/C) = complex of Ghost homologue of ANAPC15, CDC26, CDC16, ANAPC2, Ghost homologue of UBE2C, CDC27, CDC23, ANAPC7, Ghost homologue of ANAPC11, ANAPC16, ANAPC10, UBE2D1, Ghost homologue of UBE2S, ANAPC4, ANAPC5, ANAPC1, UBE2E1
  Ubiquitin = any of UBA52(1-76), ubiquitin (RPS27A), RPS27A(1-76)
  multiubiquitinated Cdh1 associated with APC/C = complex of phospho-Cdh1:phospho-APC/C complex, 3 Ubiquitin
References, PMID: 15029244
Follows, from another pathway: Ubiquitination of cell cycle proteins targeted by the APC/C:Cdh1complex (in APC/C:Cdh1 mediated degradation of Cdc20 and other APC/C:Cdh1 targeted proteins in late mitosis/early G1)
Leads to: step 2

Step 2: Degradation of multiubiquitinated Cdh1
Inputs: multiubiquitinated Cdh1 associated with APC/C
Outputs: 3 Ubiquitin + phosphorylated anaphase promoting complex (APC/C)
Location: nucleoplasm
Catalysed by: 26S proteasome, endopeptidase activity
Where:
  26S proteasome = complex of 19S regulatory particle, 20S core particle
  19S regulatory particle = complex of 19S RP lid, 19S RP base
  19S RP lid = complex of 19S RP lid particle 2, PSMD8
  19S RP lid particle 2 = complex of 19S RP lid particle 3, 19S RP Lid Module 1
  19S RP lid particle 3 = complex of Ghost homologue of SEM1, PSMD6, PSMD3
  19S RP Lid Module 1 = complex of PSMD7:PSMD12:PSMD13:PSMD14, PSMD11
  PSMD7:PSMD12:PSMD13:PSMD14 = complex of PSMD7, PSMD13, PSMD14, PSMD12
  19S RP base = complex of PSMC4:PSMC5, PSMC2:PSMC1:PSMD2, PSMD1, PSMC3:PSMC6, ADRM1
  PSMC4:PSMC5 = complex of Ghost homologue of PSMC4, PSMC5
  PSMC2:PSMC1:PSMD2 = complex of PSMC2:PSMC1, PSMD2
  PSMC2:PSMC1 = complex of PSMC1, PSMC2 (RCJMB04_2j13)
  PSMC3:PSMC6 = complex of PSMC6, PSMC3
  20S core particle = complex of 2 20S CP outer ring, 2 20S CP inner ring
  20S CP outer ring = complex of PSMA3 (RCJMB04_6b22), PSMA7, PSMA1, PSMA2, PSMA5, Ghost homologue of PSMA4, PSMA6
  20S CP inner ring = complex of Ghost homologue of PSMB3, Ghost homologue of PSMB5, cpsmb7, PSMB4, Ghost homologue of PSMB6, Ghost homologue of PSMB2, PSMB1
References, PMID: 15029244

Participating genes (41): ADRM1, ANAPC1, ANAPC10, ANAPC16, ANAPC2, ANAPC4, ANAPC5, ANAPC7, CDC16, CDC23, CDC26, CDC27, FZR1, PSMA1, PSMA2, PSMA5, PSMA6, PSMA7, PSMB1, PSMB4, PSMC1, PSMC3, PSMC5, PSMC6, PSMD1, PSMD11, PSMD12, PSMD13, PSMD14, PSMD2, PSMD3, PSMD6, PSMD7, PSMD8, RCJMB04_2j13, RCJMB04_6b22, RPS27A, UBA52, UBE2D1, UBE2E1, cpsmb7